Synaptic vesicle cycle - Propithecus coquereli (Coquerel's sifaka)
KEGG pathway pcoq04721
Organism: Propithecus coquereli (Coquerel's sifaka) (Eukaryotes > Animals > Mammals > Primates)
Genes are placed on KEGG's reference pathway by orthology. The organism may not use every step.
Class: Organismal Systems > Nervous system

## Interactions and regulation (reference wiring, genes placed by orthology)
CLTA group (CLTA, CLTB, CLTC, CLTCL1) binds AP2A1 group (AP2A1, AP2A2, AP2B1, AP2M1, AP2S1, 105810750 [AP2B1]).
RAB3A binds RIMS1.
STXBP1 binds STX1A group (STX1A, STX3, STX2, STX1B, 105808538 [STX1B_2_3]).
STX1A group binds SNAP25.
VAMP2 binds STX1A group.
Calcium cation binds SYT1.
STX1A group binds VAMP2.

## Genes
DNM1 (105806603): dynamin-1 isoform X1 [K01528; EC 3.6.5.5]
DNM3 (105821143): dynamin-3 isoform X1 [K01528; EC 3.6.5.5]
ATP6V1H (105824057): V-type proton ATPase subunit H [K02144]
ATP6V1A (105816757): V-type proton ATPase catalytic subunit A [K02145; EC 7.1.2.2]
ATP6V0D2 (105809748): V-type proton ATPase subunit d 2 [K02146]
ATP6V0D1 (105823367): V-type proton ATPase subunit d 1 [K02146]
ATP6V1B1 (105812065): V-type proton ATPase subunit B, kidney isoform [K02147]
ATP6V1B2 (105825211): V-type proton ATPase subunit B, brain isoform [K02147]
ATP6V1C1 (105809778): V-type proton ATPase subunit C 1 [K02148]
ATP6V1C2 (105814028): V-type proton ATPase subunit C 2 isoform X1 [K02148]
ATP6V1D (105819857): V-type proton ATPase subunit D [K02149]
ATP6V1E1 (105815801): V-type proton ATPase subunit E 1 [K02150]
ATP6V1E2 (105817973): V-type proton ATPase subunit E 2 [K02150]
ATP6V1F (105826755): V-type proton ATPase subunit F [K02151]
ATP6V1G1 (105807737): V-type proton ATPase subunit G 1 [K02152]
ATP6V1G3 (105815320): V-type proton ATPase subunit G 3 [K02152]
ATP6V1G2 (105817908): V-type proton ATPase subunit G 2 isoform X1 [K02152]
105823861: V-type H+-transporting ATPase subunit G [K02152]
ATP6V0E1 (105814658): V-type proton ATPase subunit e 1 [K02153]
ATP6V0E2 (105824615): V-type proton ATPase subunit e 2 [K02153]
ATP6V0A4 (105809009): V-type proton ATPase 116 kDa subunit a isoform 4 [K02154]
ATP6V0A1 (105820210): V-type proton ATPase 116 kDa subunit a isoform 1 [K02154]
ATP6V0A2 (105825687): V-type proton ATPase 116 kDa subunit a isoform 2 [K02154]
TCIRG1 (105827412): V-type proton ATPase 116 kDa subunit a isoform 3 isoform X1 [K02154]
ATP6V0C (105813115): V-type proton ATPase 16 kDa proteolipid subunit [K02155]
ATP6V0B (105814097): V-type proton ATPase 21 kDa proteolipid subunit [K03661]
CACNA1A (105807961): voltage-dependent P/Q-type calcium channel subunit alpha-1A isoform X1 [K04344]
STX1A (105807057): syntaxin-1A [K04560]
CLTA (105820126): clathrin light chain A [K04644]
CLTB (105822510): clathrin light chain B [K04645]
CLTC (105813663): clathrin heavy chain 1 [K04646]
CLTCL1 (105818837): LOW QUALITY PROTEIN: clathrin heavy chain 2 [K04646]
105826139: voltage-dependent calcium channel N type alpha-1B [K04849]
SLC6A1 (105818999): sodium- and chloride-dependent GABA transporter 1 [K05034]
SLC6A2 (105825014): solute carrier family 6 (neurotransmitter transporter, noradrenalin) member 2 [K05035]
SLC6A3 (105825819): sodium-dependent dopamine transporter [K05036]
SLC6A4 (105820759): solute carrier family 6 (neurotransmitter transporter, serotonin) member 4 [K05037]
SLC6A5 (105809648): solute carrier family 6 (neurotransmitter transporter, glycine) member 5/9 [K05038]
SLC6A9 (105814094): solute carrier family 6 (neurotransmitter transporter, glycine) member 5/9 [K05038]
105818990: sodium- and chloride-dependent GABA transporter 3-like [K05044]
105818991: sodium- and chloride-dependent GABA transporter 3-like [K05044]
SLC6A12 (105812915): sodium- and chloride-dependent betaine transporter isoform X1 [K05045]
SLC6A13 (105812917): sodium- and chloride-dependent GABA transporter 2 [K05046]
SLC1A1 (105817258): solute carrier family 1 (neuronal/epithelial high affinity glutamate transporter), member 1 [K05612]
SLC1A2 (105814588): excitatory amino acid transporter 2 isoform X1 [K05613]
SLC1A3 (105814773): excitatory amino acid transporter 1 isoform X1 [K05614]
SLC1A6 (105825081): solute carrier family 1 (high affinity glutamate/aspartate transporter), member 6 [K05617]
SLC1A7 (105806305): solute carrier family 1 (glutamate transporter), member 7 [K05618]
NSF (105819068): vesicle-fusing ATPase [K06027; EC 3.6.4.6]
RAB3A (105818192): ras-related protein Rab-3A [K07882]
SLC18A2 (105808722): synaptic vesicular amine transporter [K08155]
SLC18A1 (105825242): chromaffin granule amine transporter [K08155]
105808538: LOW QUALITY PROTEIN: syntaxin-2-like [K08486]
STX3 (105810051): syntaxin-3 [K08486]
STX2 (105821034): syntaxin-2 [K08486]
STX1B (105823217): syntaxin-1B isoform X1 [K08486]
AP2A1 (105809407): AP-2 complex subunit alpha-1 [K11824]
AP2A2 (105816548): AP-2 complex subunit alpha-2 isoform X1 [K11824]
105810750: AP-2 complex subunit beta-1 [K11825]
AP2B1 (105813828): AP-2 complex subunit beta [K11825]
AP2M1 (105807356): AP-2 complex subunit mu [K11826]
AP2S1 (105817539): AP-2 complex subunit sigma [K11827]
SLC17A7 (105809293): vesicular glutamate transporter 1 [K12302]
SLC17A6 (105809644): vesicular glutamate transporter 2 [K12302]
SLC17A8 (105826097): vesicular glutamate transporter 3 [K12302]
VAMP2 (105819458): vesicle-associated membrane protein 2 [K13504]
SLC18A3 (105825963): MFS transporter, DHA1 family, solute carrier family 18 (vesicular acetylcholine transporter), member A3 [K14636]
SLC32A1 (105816577): vesicular inhibitory amino acid transporter [K15015]
SYT1 (105819974): synaptotagmin-1 [K15290]
RIMS1 (105811773): regulating synaptic membrane exocytosis protein 1 isoform X1 [K15291]
STXBP1 (105806598): syntaxin-binding protein 1 [K15292]
UNC13A (105818118): protein unc-13 A/B/C [K15293]
UNC13B (105820305): protein unc-13 A/B/C [K15293]
UNC13C (105821331): protein unc-13 A/B/C [K15293]
CPLX2 (105822505): complexin-1/2 [K15294]
CPLX1 (105825781): complexin-1/2 [K15294]
CPLX3 (105807285): complexin-3/4 [K15295]
CPLX4 (105816369): complexin-3/4 [K15295]
NAPA (105817640): alpha-soluble NSF attachment protein [K15296]
SNAP25 (105820659): synaptosomal-associated protein 25 [K18211]
DNM2 (105807814): dynamin-2 isoform X1 [K23484; EC 3.6.5.5]
